L-proline biosynthesis in Caloramator fervidus

Class: Amino-acid biosynthesis. Proteins placed by automatic annotation (unreviewed entries).

Sub-pathway: L-proline from L-glutamate 5-semialdehyde
Step 1 of 1: pyrroline-5-carboxylate reductase (EC 1.5.1.2). Genes: proC (SAMN05660865_00298, A0A1H5SAA2)
  L-proline + NADP(+) = (S)-1-pyrroline-5-carboxylate + NADPH + 2 H(+) [RHEA:14109]
  L-proline + NAD(+) = (S)-1-pyrroline-5-carboxylate + NADH + 2 H(+) [RHEA:14105]
